(S)-allantoin degradation in Colletotrichum asianum

Class: Nitrogen metabolism. Proteins placed by automatic annotation (unreviewed entries).

Sub-pathway: allantoate from (S)-allantoin
Step 1 of 1: allantoinase (EC 3.5.2.5). Genes: GQ607_005769 (A0A8H3WIE7)
  (S)-allantoin + H2O = allantoate + H(+) [RHEA:17029]
